One subsystem of Path2Models BMID000000140753, a genome-scale metabolic model of Aspergillus flavus (strain ATCC 200026 / FGSC A1120 / NRRL 3357 / JCM 12722 / SRRC 167): 41 reactions and 56 genes.
The model assigns no subsystems; reactions are grouped by the KEGG pathway of their KEGG reaction, so a group may be only a fragment of its pathway. Arrows are two-way because the pipeline did not curate directions.

1. D-fructose-1,6-bisphosphate D-glyceraldehyde-3-phosphate-lyase (glycerone-phosphate-forming), EC 4.1.2.13
   D-fructofuranose 1,6-bisphosphate(4-) ⇌ D-glyceraldehyde 3-phosphate + glycerone phosphate  (intracellular)
   Genes: AFLA_030930 or AFLA_119950
   KEGG R01068, R01070

2. D-glyceraldehyde-3-phosphate:NAD+ oxidoreductase (phosphorylating), EC 1.2.1.12, 1.2.1.13, 1.2.1.59
   H(+) + NADH(2-) + 3-phosphonato-D-glyceroyl phosphate(4-) ⇌ D-glyceraldehyde 3-phosphate + NAD(+) + phosphate  (intracellular)
   Genes: AFLA_025100 or AFLA_042390 or AFLA_101470
   KEGG R01061

3. D-glyceraldehyde-3-phosphate aldose-ketose-isomerase, EC 5.3.1.1
   glycerone phosphate ⇌ D-glyceraldehyde 3-phosphate  (intracellular)
   Genes: AFLA_094630 or AFLA_133950
   KEGG R01015

4. D-glyceraldehyde-3-phosphate:NADP+ oxidoreductase (phosphorylating), EC 1.2.1.13, 1.2.1.59
   H(+) + 3-phosphonato-D-glyceroyl phosphate(4-) + NADPH ⇌ NADP(+) + D-glyceraldehyde 3-phosphate + phosphate  (intracellular)
   Genes: AFLA_025100 or AFLA_042390 or AFLA_101470
   KEGG R01063

5. Acetaldehyde:NADP+ oxidoreductase, EC 1.2.1.3, 1.2.1.4, 1.2.1.5
   H2O + NADP(+) + acetaldehyde ⇌ 2 H(+) + acetate + NADPH  (intracellular)
   Genes: AFLA_111070 or AFLA_057740 or AFLA_108790
   KEGG R00711

6. Acetaldehyde:NAD+ oxidoreductase, EC 1.17.1.4, 1.2.1.18, 1.2.1.19, 1.2.1.21, 1.2.1.22, 1.2.1.24, 1.2.1.28, 1.2.1.3, 1.2.1.31, 1.2.1.32, 1.2.1.36, 1.2.1.39, 1.2.1.41, 1.2.1.46, 1.2.1.47, 1.2.1.48, 1.2.1.5, 1.2.1.69, 1.2.1.8, 1.5.1.12
   H2O + acetaldehyde + NAD(+) ⇌ 2 H(+) + NADH(2-) + acetate  (intracellular)
   Genes: AFLA_057740 or AFLA_108790 or AFLA_111070
   KEGG R00710

7. Acetate:CoA ligase (AMP-forming), EC 6.2.1.1
   diphosphate(3-) + AMP + acetyl-CoA(4-) ⇌ CoA + acetate + ATP  (intracellular)
   Genes: AFLA_027070
   KEGG R00235

8. Acetate:CoA ligase (ADP-forming), EC 6.2.1.13
   CoA + acetate + ATP ⇌ acetyl-CoA(4-) + ADP + phosphate  (intracellular)
   Genes: AFLA_027070
   KEGG R00229

9. acetyl-CoA:enzyme N6-(dihydrolipoyl)lysine S-acetyltransferase, EC 2.3.1.12
   dihydrolipoylprotein + acetyl-CoA(4-) ⇌ CoA + [Dihydrolipoyllysine-residue acetyltransferase] S-acetyldihydrolipoyllysine  (intracellular)
   Genes: AFLA_076680 or AFLA_020040 or AFLA_021960 or AFLA_031570 or AFLA_035290 or AFLA_043110 or AFLA_089210 or AFLA_089560
   KEGG R02569

10. R03270, EC 1.2.4.1
   H(+) + [Dihydrolipoyllysine-residue acetyltransferase] S-acetyldihydrolipoyllysine + Thiamine diphosphate ⇌ 2-Hydroxyethyl-ThPP + Enzyme N6-(lipoyl)lysine  (intracellular)
   Genes: AFLA_021960 or AFLA_035290 or AFLA_089210 or AFLA_020040 or AFLA_031570 or AFLA_043110 or AFLA_076680 or AFLA_089560
   KEGG R03270

11. R00755, EC 4.1.1.1
   H(+) + acetaldehyde + Thiamine diphosphate ⇌ 2-Hydroxyethyl-ThPP  (intracellular)
   Genes: AFLA_020040 or AFLA_031570 or AFLA_089560
   KEGG R00755

12. pyruvate:thiamin diphosphate acetaldehydetransferase (decarboxylating), EC 1.2.4.1, 2.2.1.6, 4.1.1.1
   H(+) + H(+) + pyruvate + Thiamine diphosphate ⇌ CO(2) + 2-Hydroxyethyl-ThPP  (intracellular)
   Genes: AFLA_020040 or AFLA_031570 or AFLA_089560 or AFLA_021960 or AFLA_035290 or AFLA_089210 or AFLA_000930 or AFLA_112640 or AFLA_043110 or AFLA_076680
   KEGG R00014

13. ATP:oxaloacetate carboxy-lyase (transphosphorylating;phosphoenolpyruvate-forming), EC 4.1.1.49
   CO(2) + ADP + phosphoenolpyruvate ⇌ ATP + oxaloacetate  (intracellular)
   Genes: AFLA_036370
   KEGG R00341

14. GTP:oxaloacetate carboxy-lyase (adding GTP;phosphoenolpyruvate-forming), EC 4.1.1.32
   H(+) + oxaloacetate + GTP ⇌ CO(2) + GDP(2-) + phosphoenolpyruvate  (intracellular)
   Genes: AFLA_036370
   KEGG R00431

15. pyruvate:ferredoxin 2-oxidoreductase (CoA-acetylating), EC 1.2.7.-, 1.2.7.1
   H(+) + CO(2) + reduced ferredoxin + acetyl-CoA(4-) ⇌ CoA + oxidized ferredoxin + pyruvate  (intracellular)
   Genes: AFLA_021960 or AFLA_035290 or AFLA_043110 or AFLA_076680 or AFLA_089210
   KEGG R01196

16. ATP:pyruvate 2-O-phosphotransferase, EC 2.7.1.40
   pyruvate + ATP ⇌ H(+) + ADP + phosphoenolpyruvate  (intracellular)
   Genes: AFLA_087900 or AFLA_006300
   KEGG R00200

17. 2-phospho-D-glycerate hydro-lyase (phosphoenolpyruvate-forming), EC 4.2.1.11
   H2O + phosphoenolpyruvate ⇌ 2-phospho-D-glycerate  (intracellular)
   Genes: AFLA_037480
   KEGG R00658

18. 2-Phospho-D-glycerate 2,3-phosphomutase, EC 5.4.2.1, 5.4.2.4
   3-phospho-D-glycerate ⇌ 2-phospho-D-glycerate  (intracellular)
   Genes: AFLA_039690 or AFLA_085400 or AFLA_091380
   KEGG R01518

19. ITP:oxaloacetate carboxy-lyase (adding ITP; phosphoenolpyruvate-forming), EC 4.1.1.32, 4.1.1.49
   H(+) + CO(2) + phosphoenolpyruvate + IDP ⇌ ITP(3-) + oxaloacetate  (intracellular)
   Genes: AFLA_036370
   KEGG R00726

20. (S)-Lactate:NAD+ oxidoreductase, EC 1.1.1.27
   H(+) + NADH(2-) + pyruvate ⇌ (S)-lactate + NAD(+)  (intracellular)
   Genes: AFLA_003700 or AFLA_112920
   KEGG R00703

21. ethanol:NAD+ oxidoreductase, EC 1.1.1.1, 1.1.1.6, 1.1.1.71, 1.1.1.78
   H(+) + NADH(2-) + acetaldehyde ⇌ ethanol + NAD(+)  (intracellular)
   Genes: AFLA_024290 or AFLA_048690 or AFLA_058310 or AFLA_072340 or AFLA_120970 or AFLA_125860 or AFLA_138950 or AFLA_030660
   KEGG R00754

22. Ethanol:NADP+ oxidoreductase, EC 1.1.1.1, 1.1.1.184, 1.1.1.191, 1.1.1.2, 1.1.1.21, 1.1.1.215, 1.1.1.263, 1.1.1.265, 1.1.1.283, 1.1.1.71, 1.1.1.72, 1.1.1.79, 1.1.1.91
   H(+) + NADPH + acetaldehyde ⇌ ethanol + NADP(+)  (intracellular)
   Genes: AFLA_030660 or AFLA_024290 or AFLA_048690 or AFLA_058310 or AFLA_072340 or AFLA_120970 or AFLA_125860 or AFLA_138950
   KEGG R00746

23. ethanol:cytochrome c oxidoreductase, EC 1.1.2.8
   2 H(+) + 2 ferrocytochrome c + acetaldehyde ⇌ 2 ferricytochrome c + ethanol  (intracellular)
   Genes: AFLA_024290 or AFLA_030660 or AFLA_048690 or AFLA_058310 or AFLA_072340 or AFLA_120970 or AFLA_125860 or AFLA_138950
   KEGG R05198

24. ethanol:cytochrome c oxidoreductase, EC 1.1.2.7
   2 H(+) + 2 a reduced cytochrome cL + acetaldehyde ⇌ ethanol + 2 Cytochrome cL  (intracellular)
   Genes: AFLA_024290 or AFLA_030660 or AFLA_048690 or AFLA_058310 or AFLA_072340 or AFLA_120970 or AFLA_125860 or AFLA_138950
   KEGG R09127

25. enzyme N6-(dihydrolipoyl)lysine:NAD+ oxidoreductase, EC 1.8.1.4
   H(+) + NADH(2-) + Enzyme N6-(lipoyl)lysine ⇌ dihydrolipoylprotein + NAD(+)  (intracellular)
   Genes: AFLA_043110 or AFLA_084130 or AFLA_084140 or AFLA_104010 or AFLA_028090 or AFLA_107590 or AFLA_128600 or AFLA_020040 or AFLA_021960 or AFLA_031570 or AFLA_035290 or AFLA_076680 or AFLA_089210 or AFLA_089560
   KEGG R07618

26. ATP:D-fructose-6-phosphate 1-phosphotransferase, EC 2.7.1.11
   H(+) + D-fructofuranose 1,6-bisphosphate(4-) + ADP ⇌ ATP + beta-D-fructofuranose 6-phosphate(2-)  (intracellular)
   Genes: AFLA_024480 or AFLA_119290 or AFLA_027310
   KEGG R00756, R04779

27. D-Fructose-1,6-bisphosphate 1-phosphohydrolase, EC 3.1.3.11
   H2O + D-fructofuranose 1,6-bisphosphate(4-) ⇌ beta-D-fructofuranose 6-phosphate(2-) + phosphate  (intracellular)
   Genes: AFLA_027310 or AFLA_024480 or AFLA_119290
   KEGG R00762, R04780

28. alpha-D-Glucose 6-phosphate ketol-isomerase, EC 5.3.1.9
   beta-D-fructofuranose 6-phosphate(2-) ⇌ alpha-D-glucose 6-phosphate(2-)  (intracellular)
   Genes: AFLA_044820
   KEGG R02740

29. alpha-D-Glucose 1-phosphate 1,6-phosphomutase, EC 5.4.2.10, 5.4.2.2, 5.4.2.5, 5.4.2.6, 5.4.2.8
   alpha-D-glucose 6-phosphate(2-) ⇌ alpha-D-glucose 1-phosphate(2-)  (intracellular)
   Genes: AFLA_030710 or AFLA_043120
   KEGG R00959

30. alpha-D-Glucose 6-phosphate ketol-isomerase, EC 5.1.3.15, 5.3.1.9
   alpha-D-glucose 6-phosphate(2-) ⇌ beta-D-glucose 6-phosphate(2-)  (intracellular)
   Genes: AFLA_044820 or AFLA_110810
   KEGG R02739

31. D-glucose-6-phosphate aldose-ketose-isomerase, EC 5.3.1.9
   beta-D-fructofuranose 6-phosphate(2-) ⇌ beta-D-glucose 6-phosphate(2-)  (intracellular)
   Genes: AFLA_044820
   KEGG R00771, R03321

32. ATP:beta-D-glucose 6-phosphotransferase, EC 2.7.1.1, 2.7.1.2
   H(+) + beta-D-glucose 6-phosphate(2-) + ADP ⇌ beta-D-glucose + ATP  (intracellular)
   Genes: AFLA_073260 or AFLA_130070
   KEGG R01600

33. D-glucose 1-epimerase, EC 5.1.3.3
   beta-D-glucose ⇌ alpha-D-glucose  (intracellular)
   Genes: AFLA_020590 or AFLA_103650
   KEGG R01602

34. ATP:alpha-D-glucose 6-phosphotransferase, EC 2.7.1.1, 2.7.1.2
   H(+) + alpha-D-glucose 6-phosphate(2-) + ADP ⇌ ATP + alpha-D-glucose  (intracellular)
   Genes: AFLA_073260 or AFLA_130070
   KEGG R01786

35. alpha-D-Glucose 6-phosphate phosphohydrolase, EC 3.1.3.9
   H2O + alpha-D-glucose 6-phosphate(2-) ⇌ phosphate + alpha-D-glucose  (intracellular)
   Genes: AFLA_073260 or AFLA_130070
   KEGG R01788

36. Polyphosphate:D-glucose 6-phosphotransferase, EC 2.7.1.63
   an oligophosphate + alpha-D-glucose ⇌ an oligophosphate + alpha-D-glucose 6-phosphate(2-)  (intracellular)
   Genes: AFLA_073260 or AFLA_130070
   KEGG R02189

37. Polyphosphate:D-glucose 6-phosphotransferase, EC 2.7.1.63
   beta-D-glucose + an oligophosphate ⇌ an oligophosphate + beta-D-glucose 6-phosphate(2-)  (intracellular)
   Genes: AFLA_073260 or AFLA_130070
   KEGG R02187

38. ADP:D-glucose 6-phosphotransferase, EC 2.7.1.147
   H(+) + AMP + beta-D-glucose 6-phosphate(2-) ⇌ beta-D-glucose + ADP  (intracellular)
   Genes: AFLA_073260 or AFLA_130070
   KEGG R09086

39. ADP:D-glucose 6-phosphotransferase, EC 2.7.1.147
   H(+) + AMP + alpha-D-glucose 6-phosphate(2-) ⇌ ADP + alpha-D-glucose  (intracellular)
   Genes: AFLA_073260 or AFLA_130070
   KEGG R09085

40. ADP:D-fructose-6-phosphate 1-phosphotransferase, EC 2.7.1.146
   H(+) + AMP + D-fructofuranose 1,6-bisphosphate(4-) ⇌ ADP + beta-D-fructofuranose 6-phosphate(2-)  (intracellular)
   Genes: AFLA_024480 or AFLA_027310 or AFLA_119290
   KEGG R05805, R09084

41. ATP:3-phospho-D-glycerate 1-phosphotransferase, EC 2.7.2.3
   3-phosphonato-D-glyceroyl phosphate(4-) + ADP ⇌ 3-phospho-D-glycerate + ATP  (intracellular)
   Genes: AFLA_069370
   KEGG R01512

Genes: AFLA_030930, AFLA_119950, AFLA_057740, AFLA_108790, AFLA_111070, AFLA_020040, AFLA_031570, AFLA_089560, AFLA_030660, AFLA_024290, AFLA_048690, AFLA_058310, AFLA_072340, AFLA_120970, AFLA_125860, AFLA_138950, AFLA_021960, AFLA_035290, AFLA_089210, AFLA_000930, AFLA_112640, AFLA_043110, AFLA_076680, AFLA_087900, AFLA_006300, AFLA_037480, AFLA_039690, AFLA_085400, AFLA_091380, AFLA_025100, AFLA_042390, AFLA_101470, AFLA_094630, AFLA_133950, AFLA_024480, AFLA_119290, AFLA_027310, AFLA_044820, AFLA_030710, AFLA_043120, AFLA_073260, AFLA_130070, AFLA_110810, AFLA_020590, AFLA_103650, AFLA_084130, AFLA_084140, AFLA_104010, AFLA_028090, AFLA_107590, AFLA_128600, AFLA_069370, AFLA_036370, AFLA_027070, AFLA_003700, AFLA_112920

Subsystem: Glycolysis / Gluconeogenesis